Pathway: Arginine biosynthesis - Lacinutrix venerupis
KEGG pathway lvn00220
Organism: Lacinutrix venerupis (Prokaryotes > Bacteria > Bacteroidota > Lacinutrix)
Genes are placed on KEGG's reference pathway by orthology. The organism may not use every step.
Class: Metabolism > Amino acid metabolism

Arginine biosynthesis, glutamate => acetylcitrulline => arginine (module M00845, partly present):
Step 1: L-Glutamate => N-Acetyl-L-glutamate. Reaction R00259. No gene is listed for this step.
Step 2: N-Acetyl-L-glutamate => N-Acetyl-L-glutamate 5-phosphate. ATP + N-Acetyl-L-glutamate <=> ADP + N-Acetyl-L-glutamate 5-phosphate (R02649, EC 2.7.2.8). Catalysed by acetylglutamate kinase: BWR22_13605.
Step 3: N-Acetyl-L-glutamate 5-phosphate => N-Acetyl-L-glutamate 5-semialdehyde. N-Acetyl-L-glutamate 5-semialdehyde + Orthophosphate + NADP+ <=> N-Acetyl-L-glutamate 5-phosphate + NADPH + H+ (R03443, EC 1.2.1.38). Catalysed by N-acetyl-gamma-glutamyl-phosphate reductase: BWR22_13625.
Step 4: N-Acetyl-L-glutamate 5-semialdehyde => N-Acetylornithine. N-Acetylornithine + 2-Oxoglutarate <=> N-Acetyl-L-glutamate 5-semialdehyde + L-Glutamate (R02283, EC 2.6.1.11). Catalysed by acetylornithine/N-succinyldiaminopimelate aminotransferase: BWR22_13615, BWR22_11345.
Step 5: N-Acetylornithine + Carbamoyl phosphate => N-Acetyl-L-citrulline. Reaction R07245. No gene is listed for this step.
Step 6: N-Acetyl-L-citrulline => L-Citrulline. N-Acetyl-L-citrulline + H2O <=> Acetate + L-Citrulline (R09107, EC 3.5.1.16). Catalysed by acetylornithine deacetylase: BWR22_13600.
Step 7: L-Citrulline + L-Aspartate => N-(L-Arginino)succinate. ATP + L-Citrulline + L-Aspartate <=> AMP + Diphosphate + N-(L-Arginino)succinate (R01954, EC 6.3.4.5). Catalysed by argininosuccinate synthase: BWR22_13630.
Step 8: N-(L-Arginino)succinate => L-Arginine + Fumarate. N-(L-Arginino)succinate <=> Fumarate + L-Arginine (R01086, EC 4.3.2.1). Catalysed by argininosuccinate lyase: BWR22_13595.

Ornithine-ammonia cycle (module M00978, partly present):
Step 1: Ammonia => L-Glutamine. ATP + L-Glutamate + Ammonia <=> ADP + Orthophosphate + L-Glutamine (R00253, EC 6.3.1.2). Catalysed by glutamine synthetase: BWR22_04700, BWR22_04705.
Step 2: L-Glutamine => Carbamoyl phosphate. 2 ATP + L-Glutamine + HCO3- + H2O <=> 2 ADP + Orthophosphate + L-Glutamate + Carbamoyl phosphate (R00575, EC 6.3.5.5). Catalysed by carbamoyl-phosphate synthase large subunit: BWR22_05755; carbamoyl-phosphate synthase small subunit: BWR22_04010.
Step 3: Carbamoyl phosphate => L-Citrulline. Reaction R01398. No gene is listed for this step.
Step 4: L-Citrulline => N-(L-Arginino)succinate. Reaction R01954 (BWR22_13630), as in step 7 of module M00845.
Step 5: N-(L-Arginino)succinate => L-Arginine. Reaction R01086 (BWR22_13595), as in step 8 of module M00845.
Step 6: L-Arginine => CO2 + Ammonia. Reaction R13308. No gene is listed for this step.

Further reactions:
N-Acetylornithine => L-Ornithine. N-Acetylornithine + H2O <=> Acetate + L-Ornithine (R00669, EC 3.5.1.16). Catalysed by acetylornithine deacetylase: BWR22_13600.
L-Glutamate <=> Ammonia. L-Glutamate + NAD+ + H2O <=> 2-Oxoglutarate + Ammonia + NADH + H+ (R00243, EC 1.4.1.2). Catalysed by glutamate dehydrogenase: BWR22_06410.
L-Glutamate <=> Ammonia. L-Glutamate + NADP+ + H2O <=> 2-Oxoglutarate + Ammonia + NADPH + H+ (R00248, EC 1.4.1.4). Catalysed by glutamate dehydrogenase (NADP+): BWR22_01990.
L-Glutamine => Ammonia. L-Glutamine + H2O <=> L-Glutamate + Ammonia (R00256, EC 3.5.1.2, 6.3.5.5). Catalysed by glutaminase: BWR22_06645; carbamoyl-phosphate synthase large subunit: BWR22_05755; carbamoyl-phosphate synthase small subunit: BWR22_04010.
2-Oxoglutarate => L-Glutamate. L-Aspartate + 2-Oxoglutarate <=> Oxaloacetate + L-Glutamate (R00355, EC 2.6.1.1). Catalysed by aspartate aminotransferase: BWR22_03730, BWR22_13240.
